Nitrogen metabolism in Tardiphaga robiniae Vaf 07
Subsystem of EMBL GEMs Tardiphaga robiniae Vaf 07, a genome-scale metabolic model of Tardiphaga robiniae Vaf 07. It holds 9 reactions and 10 genes.
The model file names no subsystems; reactions are grouped by the subsystem or pathway that their identifiers have in BiGG, VMH, KEGG or MetaCyc, so a group may be only a fragment of its pathway.

1. Allantoinase (ALLTN), EC 3.5.2.5
   Allantoin + H2O -> Allantoate + H+  (cytosol)
   Genes: WP_068729560.1 or WP_068735443.1 or WP_068737722.1

2. Cyanate aminohydrolase (CYNTAH), EC 4.2.1.104
   Cyanate + 3 H+ + Bicarbonate -> 2 CO2 + Ammonium  (cytosol)
   Genes: WP_068735920.1

3. GLYCL 2 (GLYCL_2), EC 2.1.2.10
   CO2 + 5,10-Methylenetetrahydrofolate + NADH + Ammonium -> Glycine + NAD+ + 5,6,7,8-Tetrahydrofolate  (cytosol)
   Genes: WP_068735882.1

4. Carboxylic acid dissociation (H2CO3D)
   CO2 + H2O <-> Carbonic acid  (cytosol)
   Genes: WP_068737916.1

5. Nitric oxide dioxygenase (NODOy), EC 1.14.12.17
   NADPH + 2 Nitric oxide + 2 O2 -> H+ + NADP+ + 2 Nitrate  (cytosol)
   Genes: WP_068730507.1

6. Ferredoxin-nitrate reductase (NAR_syn), EC 1.7.7.2
   2 H+ + Nitrate + 2 Reduced ferredoxin -> H2O + Nitrite + 2 Oxidized ferredoxin  (cytosol)
   Genes: WP_068736244.1

7. Ferredoxin-Nitrite Reductase (NOR_syn), EC 1.7.7.1
   8 H+ + Nitrite + 6 Reduced ferredoxin -> 2 H2O + Ammonium + 6 Oxidized ferredoxin  (cytosol)
   Genes: WP_068731684.1

8. Nitrite Reductase (Menaquinole-8, periplasm) (NTRIR4pp)
   3 Menaquinol 8 [cytosol] + 2 H+ [periplasm] + Nitrite [periplasm] -> 3 Menaquinone 8 [cytosol] + 2 H2O [periplasm] + Ammonium [periplasm]

9. Ureidoglycolate hydrolase (UGLYCH), EC 3.5.3.19
   2 H+ + H2O + (-)-Ureidoglycolate -> CO2 + Glyoxylate + 2 Ammonium  (cytosol)
   Genes: WP_068729070.1

Genes: WP_068729560.1, WP_068735443.1, WP_068737722.1, WP_068735920.1, WP_068735882.1, WP_068737916.1, WP_068736244.1, WP_068730507.1, WP_068731684.1, WP_068729070.1